A KEGG organism pathway
Organism: Corynebacterium appendicis (Prokaryotes > Bacteria > Actinomycetota > Corynebacterium)
Derived from the reference map by orthology, which does not show that the pathway is active here.

## Reactions
* L-Tyrosine <=> 3-(4-Hydroxyphenyl)pyruvate. L-Tyrosine + 2-Oxoglutarate <=> 3-(4-Hydroxyphenyl)pyruvate + L-Glutamate (R00734, EC 2.6.1.9). Catalysed by histidinol-phosphate aminotransferase: pat (CAPP_00460), hisC (CAPP_07710).
* Prephenate => 3-(4-Hydroxyphenyl)pyruvate. Prephenate + NAD+ <=> 3-(4-Hydroxyphenyl)pyruvate + CO2 + NADH + H+ (R01728, EC 1.3.1.12). Catalysed by prephenate dehydrogenase: CAPP_00500.

The pathway described above: Novobiocin biosynthesis - Corynebacterium appendicis
KEGG pathway capp00401
Class: Metabolism > Biosynthesis of other secondary metabolites
